Coenzyme metabolism > prenylquinone biosynthesis > 4-hydroxybenzoate biosynthesis
Utricularia gibba, MapMan bin assignment (PLAZA 5.0)

Identifier: 7.8.1
Parent bin: Coenzyme metabolism > prenylquinone biosynthesis
Child terms with annotated genes: Coenzyme metabolism > prenylquinone biosynthesis > 4-hydroxybenzoate biosynthesis > p-coumarate:CoA ligase (4CL) (2)

Coenzyme metabolism > prenylquinone biosynthesis > 4-hydroxybenzoate biosynthesis > p-coumarate:CoA ligase (4CL) (2):
- unitig_37.g12754
- unitig_0.g330
